aerobic respiration I (cytochrome c)

Organism: Musa balbisiana
Source: MbalbisianaCyc enzyme list, placed on PMN pathways by enzyme name (computationally predicted pathway/genome database)

Reactions in order:
1. 5 H+ [in] + NADH [in] + a ubiquinone <=> 4 H+ [out] + NAD+ [in] + a ubiquinol (EC 7.1.1.2; NADH-DEHYDROG-A-RXN; location: inner membrane (sensu Gram-negative Bacteria))
   enzyme: NADH:ubiquinone oxidoreductase, encoded by ITC1587_BCHR9_G26213, ITC1587_BCHR10_G29836, ITC1587_BCHR5_G14670, ITC1587_BCHR6_G15163, ITC1587_BCHR4_G08596, ITC1587_BCHR11_G32696, ITC1587_BCHR3_G07571, ITC1587_BCHR7_G18556, ITC1587_BCHR4_G11670
   enzyme: NADH:ubiquinone oxidoreductase (H+-transporting), encoded by ITC1587_BCHR2_G03654, ITC1587_BCHR2_G03655, ITC1587_BCHR2_G03706, ITC1587_BCHR2_G04080, ITC1587_BCHR5_G14310, ITC1587_BCHR10_G29650, ITC1587_BCHR2_G04263, ITC1587_BCHR10_G29749, ITC1587_BCHRUN_RANDOM_G34444, ITC1587_BCHR3_G05816, ITC1587_BCHRUN_RANDOM_G35288, ITC1587_BCHR3_G05955, ITC1587_BCHR3_G06003, ITC1587_BCHR3_G06007, ITC1587_BCHR10_G31463, ITC1587_BCHR3_G06008, ITC1587_BCHRUN_RANDOM_G36796, ITC1587_BCHR3_G06849, ITC1587_BCHRUN_RANDOM_G36883, ITC1587_BCHRUN_RANDOM_G36885, ITC1587_BCHR3_G07541, ITC1587_BCHR4_G08786, ITC1587_BCHR11_G32942, ITC1587_BCHR6_G17675, ITC1587_BCHR7_G20962, ITC1587_BCHR11_G33469, ITC1587_BCHR4_G09302, ITC1587_BCHR11_G33721, ITC1587_BCHR11_G33891, ITC1587_BCHR8_G21759, ITC1587_BCHR7_G18703, ITC1587_BCHR7_G18733, ITC1587_BCHR8_G22066, ITC1587_BCHR8_G22394, ITC1587_BCHR7_G19243, ITC1587_BCHR4_G10727, ITC1587_BCHR8_G22819, ITC1587_BCHR1_G00978, ITC1587_BCHR4_G11348, ITC1587_BCHR1_G01032, ITC1587_BCHR1_G01130, ITC1587_BCHR5_G11728, ITC1587_BCHR5_G11828, ITC1587_BCHR5_G12369, ITC1587_BCHR1_G01961, ITC1587_BCHR1_G02076, ITC1587_BCHR8_G24768, ITC1587_BCHR5_G12920, ITC1587_BCHR5_G13011, ITC1587_BCHR2_G03273
2. a ubiquinol + 2 oxidized c-type cytochrome [out] => 2 H+ [out] + a ubiquinone + 2 reduced c-type cytochrome [out] (EC 7.1.1.8; 1.10.2.2-RXN)
   enzyme: ubiquinol-cytochrome C oxidoreductase, encoded by ITC1587_BCHR2_G04296, ITC1587_BCHRUN_RANDOM_G38712, ITC1587_BCHR4_G09160, ITC1587_BCHR7_G18595, ITC1587_BCHR7_G19043, ITC1587_BCHR4_G11196, ITC1587_BCHR4_G11201, ITC1587_BCHR1_G00884, ITC1587_BCHR1_G01599
3. dioxygen [in] + 8 H+ [in] + 4 reduced c-type cytochrome [out] => 4 H+ [out] + 2 H2O [in] + 4 oxidized c-type cytochrome [out] (EC 7.1.1.9; CYTOCHROME-C-OXIDASE-RXN)
   enzyme: cytochrome c oxidase, encoded by ITC1587_BCHR5_G13390, ITC1587_BCHR9_G25997, ITC1587_BCHR2_G03524, ITC1587_BCHR2_G03528, ITC1587_BCHR2_G03541, ITC1587_BCHR5_G13729, ITC1587_BCHR9_G26155, ITC1587_BCHR10_G28731, ITC1587_BCHR10_G28761, ITC1587_BCHR10_G28924, ITC1587_BCHR5_G13924, ITC1587_BCHR2_G03788, ITC1587_BCHR10_G29313, ITC1587_BCHR10_G29329, ITC1587_BCHR5_G14047, ITC1587_BCHR5_G14099, ITC1587_BCHR5_G14100, ITC1587_BCHR5_G14118, ITC1587_BCHR5_G14155, ITC1587_BCHR10_G29523, ITC1587_BCHR2_G03984, ITC1587_BCHR2_G03988, ITC1587_BCHR9_G26488, ITC1587_BCHR9_G26490, ITC1587_BCHR5_G14253, ITC1587_BCHR10_G29557, ITC1587_BCHR10_G29566, ITC1587_BCHR10_G29569, ITC1587_BCHR9_G26504, ITC1587_BCHR2_G04168, ITC1587_BCHR10_G29632, ITC1587_BCHR2_G04254, ITC1587_BCHR10_G29664, ITC1587_BCHR10_G29728, ITC1587_BCHR10_G29748, ITC1587_BCHR5_G14459, ITC1587_BCHR2_G04413, ITC1587_BCHR5_G14501, ITC1587_BCHR9_G27412, ITC1587_BCHR2_G04516, ITC1587_BCHR5_G14589, ITC1587_BCHR2_G04683, ITC1587_BCHR5_G14707, ITC1587_BCHR5_G14765, ITC1587_BCHR10_G30131, ITC1587_BCHR2_G04789, ITC1587_BCHR6_G14920, ITC1587_BCHR9_G27911, ITC1587_BCHR10_G30450, ITC1587_BCHR10_G30477, ITC1587_BCHR3_G05181, ITC1587_BCHR10_G30526, ITC1587_BCHR9_G28051, ITC1587_BCHR10_G30619, ITC1587_BCHR9_G28143, ITC1587_BCHR3_G05384, ITC1587_BCHR3_G05398, ITC1587_BCHR9_G28246, ITC1587_BCHR3_G05445, ITC1587_BCHR9_G28292, ITC1587_BCHR3_G05520, ITC1587_BCHRUN_RANDOM_G34441, ITC1587_BCHR10_G30874, ITC1587_BCHR10_G30896, ITC1587_BCHR3_G05665, ITC1587_BCHR10_G30994, ITC1587_BCHRUN_RANDOM_G34812, ITC1587_BCHR3_G05689, ITC1587_BCHR6_G15736, ITC1587_BCHRUN_RANDOM_G35004, ITC1587_BCHR6_G15767, ITC1587_BCHRUN_RANDOM_G35084, ITC1587_BCHR3_G05748, ITC1587_BCHR6_G15810, ITC1587_BCHR3_G05799, ITC1587_BCHR10_G31266, ITC1587_BCHRUN_RANDOM_G35277, ITC1587_BCHR3_G05922, ITC1587_BCHRUN_RANDOM_G35427, ITC1587_BCHR10_G31389, ITC1587_BCHRUN_RANDOM_G35547, ITC1587_BCHR10_G31391, ITC1587_BCHR10_G31444, ITC1587_BCHRUN_RANDOM_G35665, ITC1587_BCHR10_G31512, ITC1587_BCHR3_G06114, ITC1587_BCHR10_G31570, ITC1587_BCHRUN_RANDOM_G35980, ITC1587_BCHR3_G06187, ITC1587_BCHRUN_RANDOM_G36050, ITC1587_BCHR3_G06223, ITC1587_BCHR3_G06234, ITC1587_BCHR3_G06266, ITC1587_BCHRUN_RANDOM_G36162, ITC1587_BCHRUN_RANDOM_G36201, ITC1587_BCHR3_G06309, ITC1587_BCHR11_G31770, ITC1587_BCHR11_G31775, ITC1587_BCHR6_G16242, ITC1587_BCHR11_G31785, ITC1587_BCHR3_G06341, ITC1587_BCHR11_G31810, ITC1587_BCHR6_G16269, ITC1587_BCHRUN_RANDOM_G36385, ITC1587_BCHR6_G16307, ITC1587_BCHR11_G31839, ITC1587_BCHRUN_RANDOM_G36498, ITC1587_BCHR6_G16338, ITC1587_BCHRUN_RANDOM_G36567, ITC1587_BCHR6_G16350, ITC1587_BCHRUN_RANDOM_G36577, ITC1587_BCHR3_G08067, ITC1587_BCHR3_G08088, ITC1587_BCHRUN_RANDOM_G36701, ITC1587_BCHR6_G16491, ITC1587_BCHR3_G08168, ITC1587_BCHR11_G32032, ITC1587_BCHR3_G06872, ITC1587_BCHR7_G19768, ITC1587_BCHR3_G08218, ITC1587_BCHR7_G19770, ITC1587_BCHR3_G08247, ITC1587_BCHR3_G08252, ITC1587_BCHR3_G06962, ITC1587_BCHR3_G08254, ITC1587_BCHR3_G08256, ITC1587_BCHR3_G06985, ITC1587_BCHR3_G07011, ITC1587_BCHRUN_RANDOM_G37105, ITC1587_BCHR3_G08318, ITC1587_BCHR6_G16813, ITC1587_BCHR7_G20024, ITC1587_BCHR7_G20027, ITC1587_BCHR3_G07221, ITC1587_BCHR4_G08404, ITC1587_BCHR4_G08417, ITC1587_BCHR11_G32343, ITC1587_BCHR6_G16965, ITC1587_BCHR7_G20489, ITC1587_BCHR11_G32459, ITC1587_BCHR7_G20577, ITC1587_BCHR7_G20590, ITC1587_BCHRUN_RANDOM_G37894, ITC1587_BCHR3_G07480, ITC1587_BCHR3_G07481, ITC1587_BCHR6_G17434, ITC1587_BCHR11_G32607, ITC1587_BCHR3_G07491, ITC1587_BCHRUN_RANDOM_G38055, ITC1587_BCHR4_G08667, ITC1587_BCHR4_G08713, ITC1587_BCHR11_G32717, ITC1587_BCHR7_G20752, ITC1587_BCHR6_G17526, ITC1587_BCHR3_G07584, ITC1587_BCHR11_G32784, ITC1587_BCHR11_G32809, ITC1587_BCHR6_G17632, ITC1587_BCHRUN_RANDOM_G38521, ITC1587_BCHRUN_RANDOM_G38544, ITC1587_BCHRUN_RANDOM_G38611, ITC1587_BCHRUN_RANDOM_G38673, ITC1587_BCHR6_G17729, ITC1587_BCHR6_G17751, ITC1587_BCHR4_G08971, ITC1587_BCHRUN_RANDOM_G38855, ITC1587_BCHR11_G33215, ITC1587_BCHR7_G21094, ITC1587_BCHR7_G21095, ITC1587_BCHRUN_RANDOM_G39075, ITC1587_BCHR6_G17893, ITC1587_BCHR6_G17935, ITC1587_BCHR7_G21207, ITC1587_BCHR11_G33564, ITC1587_BCHR6_G17989, ITC1587_BCHR4_G09181, ITC1587_BCHR4_G09216, ITC1587_BCHR4_G09230, ITC1587_BCHR7_G21364, ITC1587_BCHR4_G09315, ITC1587_BCHR4_G09331, ITC1587_BCHR11_G33761, ITC1587_BCHR11_G33816, ITC1587_BCHR8_G21552, ITC1587_BCHR11_G33832, ITC1587_BCHR6_G18312, ITC1587_BCHR4_G09458, ITC1587_BCHR6_G18390, ITC1587_BCHR8_G21694, ITC1587_BCHR11_G33882, ITC1587_BCHR4_G09587, ITC1587_BCHR6_G18465, ITC1587_BCHR11_G33935, ITC1587_BCHR4_G09649, ITC1587_BCHR8_G21809, ITC1587_BCHR8_G21810, ITC1587_BCHR7_G18550, ITC1587_BCHR4_G09790, ITC1587_BCHR7_G18692, ITC1587_BCHR7_G18736, ITC1587_BCHR11_G34159, ITC1587_BCHR11_G34200, ITC1587_BCHR8_G22007, ITC1587_BCHR8_G22017, ITC1587_BCHR4_G10231, ITC1587_BCHR8_G22067, ITC1587_BCHR11_G34317, ITC1587_BCHR11_G34342, ITC1587_BCHR8_G22164, ITC1587_BCHR8_G22186, ITC1587_BCHR11_G34369, ITC1587_BCHR8_G22261, ITC1587_BCHR1_G00032, ITC1587_BCHR4_G10461, ITC1587_BCHR1_G00049, ITC1587_BCHR8_G22308, ITC1587_BCHR7_G19108, ITC1587_BCHR1_G00114, ITC1587_BCHR4_G10624, ITC1587_BCHR4_G10633, ITC1587_BCHR4_G10681, ITC1587_BCHR1_G00268, ITC1587_BCHR4_G10736, ITC1587_BCHR4_G10797, ITC1587_BCHR8_G22631, ITC1587_BCHR8_G22709, ITC1587_BCHR8_G22801, ITC1587_BCHR8_G22821, ITC1587_BCHR8_G22877, ITC1587_BCHR8_G22919, ITC1587_BCHR1_G00632, ITC1587_BCHR1_G00633, ITC1587_BCHR7_G19686, ITC1587_BCHR1_G00643, ITC1587_BCHR1_G00767, ITC1587_BCHR8_G23129, ITC1587_BCHR1_G00773, ITC1587_BCHR8_G23195, ITC1587_BCHR8_G23273, ITC1587_BCHR1_G00817, ITC1587_BCHR4_G11207, ITC1587_BCHR8_G23667, ITC1587_BCHR8_G23693, ITC1587_BCHR4_G11351, ITC1587_BCHR8_G23855, ITC1587_BCHR4_G11523, ITC1587_BCHR1_G01159, ITC1587_BCHR1_G01164, ITC1587_BCHR1_G01227, ITC1587_BCHR8_G24156, ITC1587_BCHR8_G24248, ITC1587_BCHR8_G24393, ITC1587_BCHR1_G01652, ITC1587_BCHR1_G01670, ITC1587_BCHR5_G12201, ITC1587_BCHR5_G12285, ITC1587_BCHR1_G01902, ITC1587_BCHR1_G01944, ITC1587_BCHR8_G24728, ITC1587_BCHR1_G02028, ITC1587_BCHR8_G24760, ITC1587_BCHR5_G12558, ITC1587_BCHR5_G12681, ITC1587_BCHR1_G02298, ITC1587_BCHR5_G12709, ITC1587_BCHR8_G25032, ITC1587_BCHR9_G25095, ITC1587_BCHR1_G02628, ITC1587_BCHR2_G02996, ITC1587_BCHR5_G12953, ITC1587_BCHR9_G25295, ITC1587_BCHR2_G03244, ITC1587_BCHR2_G03246, ITC1587_BCHR2_G03274, ITC1587_BCHR5_G13103, ITC1587_BCHR9_G25731, ITC1587_BCHR9_G25498, ITC1587_BCHR9_G25838, ITC1587_BCHR2_G03389, ITC1587_BCHR5_G13328, ITC1587_BCHR5_G13331, ITC1587_BCHR9_G25577, ITC1587_BCHR2_G03424, ITC1587_BCHR9_G25906
4. a ubiquinone + succinate [in] => a ubiquinol + fumarate [in] (EC 1.3.5.1; SUCCINATE-DEHYDROGENASE-UBIQUINONE-RXN; location: inner membrane (sensu Gram-negative Bacteria))
   enzyme: succinate:quinone oxidoreductase, encoded by ITC1587_BCHR11_G32495

Genes (353): ITC1587_BCHR9_G26213, ITC1587_BCHR2_G03654, ITC1587_BCHR2_G03655, ITC1587_BCHR2_G03706, ITC1587_BCHR2_G04080, ITC1587_BCHR5_G14310, ITC1587_BCHR10_G29650, ITC1587_BCHR2_G04263, ITC1587_BCHR10_G29749, ITC1587_BCHR10_G29836, ITC1587_BCHR5_G14670, ITC1587_BCHR6_G15163, ITC1587_BCHRUN_RANDOM_G34444, ITC1587_BCHR3_G05816, ITC1587_BCHRUN_RANDOM_G35288, ITC1587_BCHR3_G05955, ITC1587_BCHR3_G06003, ITC1587_BCHR3_G06007, ITC1587_BCHR10_G31463, ITC1587_BCHR3_G06008, ITC1587_BCHRUN_RANDOM_G36796, ITC1587_BCHR3_G06849, ITC1587_BCHRUN_RANDOM_G36883, ITC1587_BCHRUN_RANDOM_G36885, ITC1587_BCHR4_G08596, ITC1587_BCHR3_G07541, ITC1587_BCHR11_G32696, ITC1587_BCHR3_G07571, ITC1587_BCHR4_G08786, ITC1587_BCHR11_G32942, ITC1587_BCHR6_G17675, ITC1587_BCHR7_G20962, ITC1587_BCHR11_G33469, ITC1587_BCHR4_G09302, ITC1587_BCHR11_G33721, ITC1587_BCHR11_G33891, ITC1587_BCHR8_G21759, ITC1587_BCHR7_G18556, ITC1587_BCHR7_G18703, ITC1587_BCHR7_G18733, ITC1587_BCHR8_G22066, ITC1587_BCHR8_G22394, ITC1587_BCHR7_G19243, ITC1587_BCHR4_G10727, ITC1587_BCHR8_G22819, ITC1587_BCHR1_G00978, ITC1587_BCHR4_G11348, ITC1587_BCHR1_G01032, ITC1587_BCHR1_G01130, ITC1587_BCHR4_G11670, ITC1587_BCHR5_G11728, ITC1587_BCHR5_G11828, ITC1587_BCHR5_G12369, ITC1587_BCHR1_G01961, ITC1587_BCHR1_G02076, ITC1587_BCHR8_G24768, ITC1587_BCHR5_G12920, ITC1587_BCHR5_G13011, ITC1587_BCHR2_G03273, ITC1587_BCHR2_G04296, ITC1587_BCHRUN_RANDOM_G38712, ITC1587_BCHR4_G09160, ITC1587_BCHR7_G18595, ITC1587_BCHR7_G19043, ITC1587_BCHR4_G11196, ITC1587_BCHR4_G11201, ITC1587_BCHR1_G00884, ITC1587_BCHR1_G01599, ITC1587_BCHR5_G13390, ITC1587_BCHR9_G25997, ITC1587_BCHR2_G03524, ITC1587_BCHR2_G03528, ITC1587_BCHR2_G03541, ITC1587_BCHR5_G13729, ITC1587_BCHR9_G26155, ITC1587_BCHR10_G28731, ITC1587_BCHR10_G28761, ITC1587_BCHR10_G28924, ITC1587_BCHR5_G13924, ITC1587_BCHR2_G03788, ITC1587_BCHR10_G29313, ITC1587_BCHR10_G29329, ITC1587_BCHR5_G14047, ITC1587_BCHR5_G14099, ITC1587_BCHR5_G14100, ITC1587_BCHR5_G14118, ITC1587_BCHR5_G14155, ITC1587_BCHR10_G29523, ITC1587_BCHR2_G03984, ITC1587_BCHR2_G03988, ITC1587_BCHR9_G26488, ITC1587_BCHR9_G26490, ITC1587_BCHR5_G14253, ITC1587_BCHR10_G29557, ITC1587_BCHR10_G29566, ITC1587_BCHR10_G29569, ITC1587_BCHR9_G26504, ITC1587_BCHR2_G04168, ITC1587_BCHR10_G29632, ITC1587_BCHR2_G04254, ITC1587_BCHR10_G29664, ITC1587_BCHR10_G29728, ITC1587_BCHR10_G29748, ITC1587_BCHR5_G14459, ITC1587_BCHR2_G04413, ITC1587_BCHR5_G14501, ITC1587_BCHR9_G27412, ITC1587_BCHR2_G04516, ITC1587_BCHR5_G14589, ITC1587_BCHR2_G04683, ITC1587_BCHR5_G14707, ITC1587_BCHR5_G14765, ITC1587_BCHR10_G30131, ITC1587_BCHR2_G04789, ITC1587_BCHR6_G14920, ITC1587_BCHR9_G27911, ITC1587_BCHR10_G30450, ITC1587_BCHR10_G30477, ITC1587_BCHR3_G05181, ITC1587_BCHR10_G30526, ITC1587_BCHR9_G28051, ITC1587_BCHR10_G30619, ITC1587_BCHR9_G28143, ITC1587_BCHR3_G05384, ITC1587_BCHR3_G05398, ITC1587_BCHR9_G28246, ITC1587_BCHR3_G05445, ITC1587_BCHR9_G28292, ITC1587_BCHR3_G05520, ITC1587_BCHRUN_RANDOM_G34441, ITC1587_BCHR10_G30874, ITC1587_BCHR10_G30896, ITC1587_BCHR3_G05665, ITC1587_BCHR10_G30994, ITC1587_BCHRUN_RANDOM_G34812, ITC1587_BCHR3_G05689, ITC1587_BCHR6_G15736, ITC1587_BCHRUN_RANDOM_G35004, ITC1587_BCHR6_G15767, ITC1587_BCHRUN_RANDOM_G35084, ITC1587_BCHR3_G05748, ITC1587_BCHR6_G15810, ITC1587_BCHR3_G05799, ITC1587_BCHR10_G31266, ITC1587_BCHRUN_RANDOM_G35277, ITC1587_BCHR3_G05922, ITC1587_BCHRUN_RANDOM_G35427, ITC1587_BCHR10_G31389, ITC1587_BCHRUN_RANDOM_G35547, ITC1587_BCHR10_G31391, ITC1587_BCHR10_G31444, ITC1587_BCHRUN_RANDOM_G35665, ITC1587_BCHR10_G31512, ITC1587_BCHR3_G06114, ITC1587_BCHR10_G31570, ITC1587_BCHRUN_RANDOM_G35980, ITC1587_BCHR3_G06187, ITC1587_BCHRUN_RANDOM_G36050, ITC1587_BCHR3_G06223, ITC1587_BCHR3_G06234, ITC1587_BCHR3_G06266, ITC1587_BCHRUN_RANDOM_G36162, ITC1587_BCHRUN_RANDOM_G36201, ITC1587_BCHR3_G06309, ITC1587_BCHR11_G31770, ITC1587_BCHR11_G31775, ITC1587_BCHR6_G16242, ITC1587_BCHR11_G31785, ITC1587_BCHR3_G06341, ITC1587_BCHR11_G31810, ITC1587_BCHR6_G16269, ITC1587_BCHRUN_RANDOM_G36385, ITC1587_BCHR6_G16307, ITC1587_BCHR11_G31839, ITC1587_BCHRUN_RANDOM_G36498, ITC1587_BCHR6_G16338, ITC1587_BCHRUN_RANDOM_G36567, ITC1587_BCHR6_G16350, ITC1587_BCHRUN_RANDOM_G36577, ITC1587_BCHR3_G08067, ITC1587_BCHR3_G08088, ITC1587_BCHRUN_RANDOM_G36701, ITC1587_BCHR6_G16491, ITC1587_BCHR3_G08168, ITC1587_BCHR11_G32032, ITC1587_BCHR3_G06872, ITC1587_BCHR7_G19768, ITC1587_BCHR3_G08218, ITC1587_BCHR7_G19770, ITC1587_BCHR3_G08247, ITC1587_BCHR3_G08252, ITC1587_BCHR3_G06962, ITC1587_BCHR3_G08254, ITC1587_BCHR3_G08256, ITC1587_BCHR3_G06985, ITC1587_BCHR3_G07011, ITC1587_BCHRUN_RANDOM_G37105, ITC1587_BCHR3_G08318, ITC1587_BCHR6_G16813, ITC1587_BCHR7_G20024, ITC1587_BCHR7_G20027, ITC1587_BCHR3_G07221, ITC1587_BCHR4_G08404, ITC1587_BCHR4_G08417, ITC1587_BCHR11_G32343, ITC1587_BCHR6_G16965, ITC1587_BCHR7_G20489, ITC1587_BCHR11_G32459, ITC1587_BCHR7_G20577, ITC1587_BCHR7_G20590, ITC1587_BCHRUN_RANDOM_G37894, ITC1587_BCHR3_G07480, ITC1587_BCHR3_G07481, ITC1587_BCHR6_G17434, ITC1587_BCHR11_G32607, ITC1587_BCHR3_G07491, ITC1587_BCHRUN_RANDOM_G38055, ITC1587_BCHR4_G08667, ITC1587_BCHR4_G08713, ITC1587_BCHR11_G32717, ITC1587_BCHR7_G20752, ITC1587_BCHR6_G17526, ITC1587_BCHR3_G07584, ITC1587_BCHR11_G32784, ITC1587_BCHR11_G32809, ITC1587_BCHR6_G17632, ITC1587_BCHRUN_RANDOM_G38521, ITC1587_BCHRUN_RANDOM_G38544, ITC1587_BCHRUN_RANDOM_G38611, ITC1587_BCHRUN_RANDOM_G38673, ITC1587_BCHR6_G17729, ITC1587_BCHR6_G17751, ITC1587_BCHR4_G08971, ITC1587_BCHRUN_RANDOM_G38855, ITC1587_BCHR11_G33215, ITC1587_BCHR7_G21094, ITC1587_BCHR7_G21095, ITC1587_BCHRUN_RANDOM_G39075, ITC1587_BCHR6_G17893, ITC1587_BCHR6_G17935, ITC1587_BCHR7_G21207, ITC1587_BCHR11_G33564, ITC1587_BCHR6_G17989, ITC1587_BCHR4_G09181, ITC1587_BCHR4_G09216, ITC1587_BCHR4_G09230, ITC1587_BCHR7_G21364, ITC1587_BCHR4_G09315, ITC1587_BCHR4_G09331, ITC1587_BCHR11_G33761, ITC1587_BCHR11_G33816, ITC1587_BCHR8_G21552, ITC1587_BCHR11_G33832, ITC1587_BCHR6_G18312, ITC1587_BCHR4_G09458, ITC1587_BCHR6_G18390, ITC1587_BCHR8_G21694, ITC1587_BCHR11_G33882, ITC1587_BCHR4_G09587, ITC1587_BCHR6_G18465, ITC1587_BCHR11_G33935, ITC1587_BCHR4_G09649, ITC1587_BCHR8_G21809, ITC1587_BCHR8_G21810, ITC1587_BCHR7_G18550, ITC1587_BCHR4_G09790, ITC1587_BCHR7_G18692, ITC1587_BCHR7_G18736, ITC1587_BCHR11_G34159, ITC1587_BCHR11_G34200, ITC1587_BCHR8_G22007, ITC1587_BCHR8_G22017, ITC1587_BCHR4_G10231, ITC1587_BCHR8_G22067, ITC1587_BCHR11_G34317, ITC1587_BCHR11_G34342, ITC1587_BCHR8_G22164, ITC1587_BCHR8_G22186, ITC1587_BCHR11_G34369, ITC1587_BCHR8_G22261, ITC1587_BCHR1_G00032, ITC1587_BCHR4_G10461, ITC1587_BCHR1_G00049, ITC1587_BCHR8_G22308, ITC1587_BCHR7_G19108, ITC1587_BCHR1_G00114, ITC1587_BCHR4_G10624, ITC1587_BCHR4_G10633, ITC1587_BCHR4_G10681, ITC1587_BCHR1_G00268, ITC1587_BCHR4_G10736, ITC1587_BCHR4_G10797, ITC1587_BCHR8_G22631, ITC1587_BCHR8_G22709, ITC1587_BCHR8_G22801, ITC1587_BCHR8_G22821, ITC1587_BCHR8_G22877, ITC1587_BCHR8_G22919, ITC1587_BCHR1_G00632, ITC1587_BCHR1_G00633, ITC1587_BCHR7_G19686, ITC1587_BCHR1_G00643, ITC1587_BCHR1_G00767, ITC1587_BCHR8_G23129, ITC1587_BCHR1_G00773, ITC1587_BCHR8_G23195, ITC1587_BCHR8_G23273, ITC1587_BCHR1_G00817, ITC1587_BCHR4_G11207, ITC1587_BCHR8_G23667, ITC1587_BCHR8_G23693, ITC1587_BCHR4_G11351, ITC1587_BCHR8_G23855, ITC1587_BCHR4_G11523, ITC1587_BCHR1_G01159, ITC1587_BCHR1_G01164, ITC1587_BCHR1_G01227, ITC1587_BCHR8_G24156, ITC1587_BCHR8_G24248, ITC1587_BCHR8_G24393, ITC1587_BCHR1_G01652, ITC1587_BCHR1_G01670, ITC1587_BCHR5_G12201, ITC1587_BCHR5_G12285, ITC1587_BCHR1_G01902, ITC1587_BCHR1_G01944, ITC1587_BCHR8_G24728, ITC1587_BCHR1_G02028, ITC1587_BCHR8_G24760, ITC1587_BCHR5_G12558, ITC1587_BCHR5_G12681, ITC1587_BCHR1_G02298, ITC1587_BCHR5_G12709, ITC1587_BCHR8_G25032, ITC1587_BCHR9_G25095, ITC1587_BCHR1_G02628, ITC1587_BCHR2_G02996, ITC1587_BCHR5_G12953, ITC1587_BCHR9_G25295, ITC1587_BCHR2_G03244, ITC1587_BCHR2_G03246, ITC1587_BCHR2_G03274, ITC1587_BCHR5_G13103, ITC1587_BCHR9_G25731, ITC1587_BCHR9_G25498, ITC1587_BCHR9_G25838, ITC1587_BCHR2_G03389, ITC1587_BCHR5_G13328, ITC1587_BCHR5_G13331, ITC1587_BCHR9_G25577, ITC1587_BCHR2_G03424, ITC1587_BCHR9_G25906, ITC1587_BCHR11_G32495

Identifier: PWY-3781
Pathway class: Aerobic Respiration; Electron Transfer Chains
Evidence in the reference record: computational

Summary (from the reference record of this pathway):
NADH and FADH2 are formed in the glycolytic and TCA cycles. Each of these energy-rich molecules has a pair of electrons with high transfer potential. The free energy liberated during transfer of those electrons can be used for synthesizing ATP. This electron transfer is performed by a series of four large electron carriers complexes also known as complex I-IV (electron transport chain or respiratory chain), present in the inner mitochondrial membrane. These complexes facilitate the passage of electrons from lower to higher redox potentials. Of those complexes, complex I and II are involved in the oxidation of NADH and FADH2. The flow of electrons resulting from this oxidation causes protons to be pumped from the matrix side to the intermembrane space. This flow generates a proton-motive force composed of a pH gradient and a membrane potential. Those protons flow back into the matrix through various routes. Particularly, protons flow back through the ATP-synthesizing complex embedded in the mitochondrial membrane leading to the synthesis of ATP. Aerobic respiration combines the transport of electrons resulting from the oxidation of NADH and FADH2, paralleled with the creation of a proton gradient and accompanying membrane potential, leading to the synthesis of ATP.
